Organism: Mycobacterium simiae. Proteins placed by automatic annotation (unreviewed entries).

Sub-pathway: (S)-dihydroorotate from bicarbonate
Step 1 of 3: carbamoyl-phosphate synthase (glutamine-hydrolyzing) (EC 6.3.5.5); glutaminase (EC 3.5.1.2). Genes: carA (B5M45_21125, A0A1X0XYZ1), carA (F0Q45_14850, A0A5B1BM30)
  hydrogencarbonate + L-glutamine + 2 ATP + H2O = carbamoyl phosphate + L-glutamate + 2 ADP + phosphate + 2 H(+) [RHEA:18633]
  L-glutamine + H2O = L-glutamate + NH4(+) [RHEA:15889]
Step 1 of 3: carbamoyl-phosphate synthase (glutamine-hydrolyzing) (EC 6.3.5.5); carbamoyl-phosphate synthase (ammonia) (EC 6.3.4.16). Genes: carB (B5M45_21120, A0A1X0XYQ6), carB (F0Q45_14855, A0A5B1BLB5)
  hydrogencarbonate + L-glutamine + 2 ATP + H2O = carbamoyl phosphate + L-glutamate + 2 ADP + phosphate + 2 H(+) [RHEA:18633]
  hydrogencarbonate + NH4(+) + 2 ATP = carbamoyl phosphate + 2 ADP + phosphate + 2 H(+) [RHEA:18029]
Step 2 of 3: aspartate carbamoyltransferase (EC 2.1.3.2). Genes: pyrB (B5M45_21140, A0A1X0XYV6), pyrB (F0Q45_14835, A0A5B1BQ59)
  carbamoyl phosphate + L-aspartate = N-carbamoyl-L-aspartate + phosphate + H(+) [RHEA:20013]
Step 3 of 3: dihydroorotase (EC 3.5.2.3). Genes: pyrC (B5M45_21135, A0A1X0XYW8), pyrC (F0Q45_14840, A0A5B1BQJ3)
  (S)-dihydroorotate + H2O = N-carbamoyl-L-aspartate + H(+) [RHEA:24296]

Sub-pathway: orotate from (S)-dihydroorotate (quinone route)
Step 1 of 1: dihydroorotate dehydrogenase (quinone) (EC 1.3.5.2). Genes: pyrD (B5M45_00975, A0A1X0YHM8), pyrD (F0Q45_22925, A0A5B1BED9)
  (S)-dihydroorotate + a quinone = orotate + a quinol [RHEA:30187]

Sub-pathway: UMP from orotate
Step 1 of 2: orotate phosphoribosyltransferase (EC 2.4.2.10). Genes: pyrE (B5M45_12950, A0A1X0Y7N7), pyrE (F0Q45_23790, A0A5B1BBC9)
  orotidine 5'-phosphate + diphosphate = orotate + 5-phospho-alpha-D-ribose 1-diphosphate [RHEA:10380]
Step 2 of 2: orotidine-5'-phosphate decarboxylase (EC 4.1.1.23). Genes: pyrF (B5M45_21115, A0A1X0XYS7), pyrF (F0Q45_14860, A0A5B1BLC7)
  orotidine 5'-phosphate + H(+) = UMP + CO2 [RHEA:11596]

Not placed at a step:
Other members. Genes: F0Q45_20750 (A0A5B1BID4)

Pathway: UMP biosynthesis via de novo pathway (pyrimidine metabolism) in Mycobacterium simiae.
